Organism: Hoylesella buccalis ATCC 35310. Proteins placed by automatic annotation (unreviewed entries).

Member: N-acetylmuramic acid 6-phosphate etherase (EC 4.2.1.126). Genes: murQ (HMPREF0650_1408, D1W4L2)
  N-acetyl-D-muramate 6-phosphate + H2O = N-acetyl-D-glucosamine 6-phosphate + (R)-lactate [RHEA:26410]

Pathway: N-acetylmuramate degradation (amino-sugar metabolism) in Hoylesella buccalis ATCC 35310.
